Organism: Neisseria arctica. Proteins placed by automatic annotation (unreviewed entries).

Member: aconitate hydratase (EC 4.2.1.3); 2-methylisocitrate dehydratase (EC 4.2.1.99). Genes: PL75_00375 (A0A0J0YUN9)
  citrate = D-threo-isocitrate [RHEA:10336]
  (2S,3R)-3-hydroxybutane-1,2,3-tricarboxylate = 2-methyl-cis-aconitate + H2O [RHEA:17941]
Member: methylisocitrate lyase (EC 4.1.3.30). Genes: prpB (PL75_00540, A0A0J0YUT6)
  (2S,3R)-3-hydroxybutane-1,2,3-tricarboxylate = pyruvate + succinate [RHEA:16809]

Pathway: propanoate degradation (organic acid metabolism) in Neisseria arctica.
